C5-Branched dibasic acid metabolism - Paraburkholderia acidisoli
KEGG pathway pacs00660
Organism: Paraburkholderia acidisoli (Prokaryotes > Bacteria > Betaproteobacteria > Paraburkholderia)
Genes are placed on KEGG's reference pathway by orthology. The organism may not use every step.
Class: Metabolism > Carbohydrate metabolism

Isoleucine biosynthesis, pyruvate => 2-oxobutanoate (module M00535, partly present)
Step 1: Pyruvate => (R)-2-Methylmalate. Reaction R07399. No gene is listed for this step.
Step 2: (R)-2-Methylmalate <=> 2-Methylmaleate. (R)-2-Methylmalate <=> 2-Methylmaleate + H2O (R03896, EC 4.2.1.35). Catalysed by 3-isopropylmalate/(R)-2-methylmalate dehydratase large subunit: leuC (FAZ98_18095), FAZ98_26820, leuC (FAZ98_29330), FAZ98_30915; 3-isopropylmalate/(R)-2-methylmalate dehydratase small subunit: leuD (FAZ98_18085), leuD (FAZ98_29325), FAZ98_30920.
Step 3: 2-Methylmaleate <=> D-erythro-3-Methylmalate. 2-Methylmaleate + H2O <=> D-erythro-3-Methylmalate (R03898, EC 4.2.1.35). Catalysed by 3-isopropylmalate/(R)-2-methylmalate dehydratase large subunit: leuC, FAZ98_26820, FAZ98_30915; 3-isopropylmalate/(R)-2-methylmalate dehydratase small subunit: leuD, FAZ98_30920.
Step 4: D-erythro-3-Methylmalate <=> 2-Oxobutanoate. 2-Oxobutanoate + CO2 + NADH + H+ <=> D-erythro-3-Methylmalate + NAD+ (R00994, EC 1.1.1.85). Catalysed by 3-isopropylmalate dehydrogenase: leuB (FAZ98_18080).

Further reactions
Pyruvate => Parapyruvate. Parapyruvate <=> 2 Pyruvate (R00008, EC 4.1.3.17). Catalysed by 4-hydroxy-4-methyl-2-oxoglutarate aldolase: FAZ98_15420, FAZ98_27070, ligK (FAZ98_34235).
Pyruvate => (S)-2-Acetolactate. (S)-2-Acetolactate + CO2 <=> 2 Pyruvate (R00226, EC 2.2.1.6). Catalysed by acetolactate synthase I/II/III large subunit: FAZ98_04055, FAZ98_04340, FAZ98_16350, FAZ98_17750, FAZ98_25885, FAZ98_30635; acetolactate synthase I/III small subunit: ilvN (FAZ98_04345).
Propanoyl-CoA + Glyoxylate <=> L-erythro-3-Methylmalyl-CoA (R00934, EC 4.1.3.24). Catalysed by malyl-CoA/(S)-citramalyl-CoA lyase: FAZ98_23740.
Itaconate <=> Itaconyl-CoA. ATP + Itaconate + CoA <=> ADP + Orthophosphate + Itaconyl-CoA (R02404, EC 6.2.1.5). Catalysed by succinyl-CoA synthetase alpha subunit: sucD (FAZ98_11310); succinyl-CoA synthetase beta subunit: sucC (FAZ98_11315).
Itaconyl-CoA <=> Itaconate. Succinyl-CoA + Itaconate <=> Succinate + Itaconyl-CoA (R02407, EC 2.8.3.-). Catalysed by itaconate CoA-transferase: FAZ98_23735, FAZ98_25510.
(3S)-Citramalyl-CoA <=> Pyruvate. (3S)-Citramalyl-CoA <=> Acetyl-CoA + Pyruvate (R00237, EC 4.1.3.25). Catalysed by malyl-CoA/(S)-citramalyl-CoA lyase: FAZ98_23740.
(3S)-Citramalyl-CoA <=> Itaconyl-CoA. (3S)-Citramalyl-CoA <=> Itaconyl-CoA + H2O (R02491, EC 4.2.1.56). Catalysed by itaconyl-CoA hydratase: FAZ98_15395.
(S)-2-Methylmalate <=> (3S)-Citramalyl-CoA. Succinyl-CoA + (S)-2-Methylmalate <=> Succinate + (3S)-Citramalyl-CoA (R03154, EC 2.8.3.22). Catalysed by itaconate CoA-transferase: FAZ98_23735, FAZ98_25510.
